# Aminoacyl-tRNA biosynthesis - Brevibacillus aydinogluensis
KEGG pathway bayd00970
Organism: Brevibacillus aydinogluensis (Prokaryotes > Bacteria > Bacilli > Brevibacillus)
Genes are placed on KEGG's reference pathway by orthology. The organism may not use every step.
Only part of this genome's gene assignments is listed here.
Class: Genetic Information Processing > Translation

Reactions:
  L-Tyrosine => L-Tyrosyl-tRNA(Tyr). ATP + L-Tyrosine + tRNA(Tyr) <=> AMP + Diphosphate + L-Tyrosyl-tRNA(Tyr) (R02918, EC 6.1.1.1). Catalysed by tyrosyl-tRNA synthetase: tyrS (BSPP4475_05190).
  L-Alanine => L-Alanyl-tRNA. ATP + L-Alanine + tRNA(Ala) <=> AMP + Diphosphate + L-Alanyl-tRNA (R03038, EC 6.1.1.7). Catalysed by alanyl-tRNA synthetase: BSPP4475_10035, alaS (BSPP4475_13570).
  L-Arginine => L-Arginyl-tRNA(Arg). ATP + L-Arginine + tRNA(Arg) <=> AMP + Diphosphate + L-Arginyl-tRNA(Arg) (R03646, EC 6.1.1.19). Catalysed by arginyl-tRNA synthetase: argS (BSPP4475_12390).
  L-Asparagine => L-Asparaginyl-tRNA(Asn). ATP + L-Asparagine + tRNA(Asn) <=> AMP + Diphosphate + L-Asparaginyl-tRNA(Asn) (R03648, EC 6.1.1.22). Catalysed by asparaginyl-tRNA synthetase: asnS (BSPP4475_10740).
  L-Asparaginyl-tRNA(Asn) => L-Aspartyl-tRNA(Asn). L-Asparaginyl-tRNA(Asn) + L-Glutamate + Orthophosphate + ADP <=> L-Aspartyl-tRNA(Asn) + L-Glutamine + ATP + H2O (R04212, EC 6.3.5.6). Catalysed by aspartyl-tRNA(Asn)/glutamyl-tRNA(Gln) amidotransferase subunit A: gatA (BSPP4475_17810); aspartyl-tRNA(Asn)/glutamyl-tRNA(Gln) amidotransferase subunit B: gatB (BSPP4475_17805); aspartyl-tRNA(Asn)/glutamyl-tRNA(Gln) amidotransferase subunit C: gatC (BSPP4475_17815).
  L-Cysteine => L-Cysteinyl-tRNA(Cys). ATP + L-Cysteine + tRNA(Cys) <=> AMP + Diphosphate + L-Cysteinyl-tRNA(Cys) (R03650, EC 6.1.1.16). Catalysed by cysteinyl-tRNA synthetase: cysS (BSPP4475_19745).
  L-Glutamate => L-Glutamyl-tRNA(Gln). ATP + L-Glutamate + tRNA(Gln) <=> AMP + Diphosphate + L-Glutamyl-tRNA(Gln) (R03651, EC 6.1.1.24). Catalysed by nondiscriminating glutamyl-tRNA synthetase: gltX (BSPP4475_19755).
  L-Glutamine => Glutaminyl-tRNA. ATP + L-Glutamine + tRNA(Gln) <=> AMP + Diphosphate + Glutaminyl-tRNA (R03652, EC 6.1.1.18). Catalysed by glutaminyl-tRNA synthetase: BSPP4475_00700.
  Glutaminyl-tRNA => L-Glutamyl-tRNA(Gln). Glutaminyl-tRNA + L-Glutamate + Orthophosphate + ADP <=> L-Glutamyl-tRNA(Gln) + L-Glutamine + ATP + H2O (R03905, EC 6.3.5.7). Catalysed by aspartyl-tRNA(Asn)/glutamyl-tRNA(Gln) amidotransferase subunit A: gatA; aspartyl-tRNA(Asn)/glutamyl-tRNA(Gln) amidotransferase subunit B: gatB; aspartyl-tRNA(Asn)/glutamyl-tRNA(Gln) amidotransferase subunit C: gatC.
  Glycine => Glycyl-tRNA(Gly). ATP + Glycine + tRNA(Gly) <=> AMP + Diphosphate + Glycyl-tRNA(Gly) (R03654, EC 6.1.1.14). Catalysed by glycyl-tRNA synthetase alpha chain: glyQ (BSPP4475_12965); glycyl-tRNA synthetase beta chain: BSPP4475_12960.
  L-Histidine => L-Histidyl-tRNA(His). ATP + L-Histidine + tRNA(His) <=> AMP + Diphosphate + L-Histidyl-tRNA(His) (R03655, EC 6.1.1.21). Catalysed by histidyl-tRNA synthetase: hisS (BSPP4475_13655).
  L-Isoleucine => L-Isoleucyl-tRNA(Ile). ATP + L-Isoleucine + tRNA(Ile) <=> AMP + Diphosphate + L-Isoleucyl-tRNA(Ile) (R03656, EC 6.1.1.5). Catalysed by isoleucyl-tRNA synthetase: ileS (BSPP4475_06715).
  L-Leucine => L-Leucyl-tRNA. ATP + L-Leucine + tRNA(Leu) <=> AMP + Diphosphate + L-Leucyl-tRNA (R03657, EC 6.1.1.4). Catalysed by leucyl-tRNA synthetase: leuS (BSPP4475_13240).
  L-Lysine => L-Lysyl-tRNA. ATP + L-Lysine + tRNA(Lys) <=> AMP + Diphosphate + L-Lysyl-tRNA (R03658, EC 6.1.1.6). Catalysed by lysyl-tRNA synthetase, class II: lysS (BSPP4475_19850).
  L-Methionine => L-Methionyl-tRNA. ATP + L-Methionine + tRNA(Met) <=> AMP + Diphosphate + L-Methionyl-tRNA (R03659, EC 6.1.1.10). Catalysed by methionyl-tRNA synthetase: metG (BSPP4475_20305).
  L-Methionyl-tRNA + 10-Formyltetrahydrofolate <=> Tetrahydrofolate + N-Formylmethionyl-tRNA (R03940, EC 2.1.2.9). Catalysed by methionyl-tRNA formyltransferase: fmt (BSPP4475_07090).
  L-Phenylalanine => L-Phenylalanyl-tRNA(Phe). ATP + L-Phenylalanine + tRNA(Phe) <=> AMP + Diphosphate + L-Phenylalanyl-tRNA(Phe) (R03660, EC 6.1.1.20). Catalysed by phenylalanyl-tRNA synthetase alpha chain: pheS (BSPP4475_14740); phenylalanyl-tRNA synthetase beta chain: pheT (BSPP4475_14735).
  L-Proline => L-Prolyl-tRNA(Pro). ATP + L-Proline + tRNA(Pro) <=> AMP + Diphosphate + L-Prolyl-tRNA(Pro) (R03661, EC 6.1.1.15). Catalysed by prolyl-tRNA synthetase: BSPP4475_09100, proS (BSPP4475_16800).
  L-Serine => L-Seryl-tRNA(Ser). ATP + L-Serine + tRNA(Ser) <=> AMP + Diphosphate + L-Seryl-tRNA(Ser) (R03662, EC 6.1.1.11). Catalysed by seryl-tRNA synthetase: serS (BSPP4475_20550).
  L-Threonine => L-Threonyl-tRNA(Thr). ATP + L-Threonine + tRNA(Thr) <=> AMP + Diphosphate + L-Threonyl-tRNA(Thr) (R03663, EC 6.1.1.3). Catalysed by threonyl-tRNA synthetase: thrS (BSPP4475_14850).
  L-Tryptophan => L-Tryptophanyl-tRNA(Trp). ATP + L-Tryptophan + tRNA(Trp) <=> AMP + Diphosphate + L-Tryptophanyl-tRNA(Trp) (R03664, EC 6.1.1.2). Catalysed by tryptophanyl-tRNA synthetase: trpS (BSPP4475_15420).
  L-Valine => L-Valyl-tRNA(Val). ATP + L-Valine + tRNA(Val) <=> AMP + Diphosphate + L-Valyl-tRNA(Val) (R03665, EC 6.1.1.9). Catalysed by valyl-tRNA synthetase: valS (BSPP4475_14005).
  L-Aspartate => L-Aspartyl-tRNA(Asp). tRNA(Asp) + L-Aspartate + ATP <=> L-Aspartyl-tRNA(Asp) + Diphosphate + AMP (R05577, EC 6.1.1.12). Catalysed by aspartyl-tRNA synthetase: aspS (BSPP4475_13650).
  L-Glutamate => L-Glutamyl-tRNA(Glu). tRNA(Glu) + L-Glutamate + ATP <=> L-Glutamyl-tRNA(Glu) + Diphosphate + AMP (R05578, EC 6.1.1.24). Catalysed by nondiscriminating glutamyl-tRNA synthetase: gltX.
  L-Serine => L-Seryl-tRNA(Sec). ATP + L-Serine + tRNA(Sec) <=> AMP + Diphosphate + L-Seryl-tRNA(Sec) (R08218, EC 6.1.1.11). Catalysed by seryl-tRNA synthetase: serS.
  L-Seryl-tRNA(Sec) => L-Selenocysteinyl-tRNA(Sec). L-Seryl-tRNA(Sec) + Selenophosphoric acid <=> L-Selenocysteinyl-tRNA(Sec) + Orthophosphate (R08219, EC 2.9.1.1). Catalysed by L-seryl-tRNA(Ser) seleniumtransferase: BSPP4475_14395.

Other genes on the map:
  trnN (BSPP4475_16715): tRNA-Asn [K14220]
  trnD (BSPP4475_05430): tRNA-Asp [K14221]
  trnD (BSPP4475_18350): tRNA-Asp [K14221]
  trnC (BSPP4475_12855): tRNA Cys [K14222]
  trnC (BSPP4475_16660): tRNA Cys [K14222]
  trnW (BSPP4475_12865): tRNA Trp [K14235]
  trnW (BSPP4475_16680): tRNA Trp [K14235]
